Organism: Zea mays
Source: MapMan bin assignment (MapMan store resource 537)

Genes assigned to this bin (1):
- Zm00001d040296

MapMan bin: Enzyme classification > EC_6 ligases > EC_6.4 ligase forming carbon-carbon bond
Identifier: 50.6.4
Parent bin: Enzyme classification > EC_6 ligases
